CDP-diacylglycerol biosynthesis in Woeseia oceani

Class: Phospholipid metabolism. Proteins placed by automatic annotation (unreviewed entries).

Sub-pathway: CDP-diacylglycerol from sn-glycerol 3-phosphate
Step 1 of 3: glycerol-3-phosphate 1-O-acyltransferase (EC 2.3.1.15). Genes: plsB (BA177_14895, A0A193LIH3)
  sn-glycerol 3-phosphate + an acyl-CoA = a 1-acyl-sn-glycero-3-phosphate + CoA [RHEA:15325]
Step 2 of 3: 1-acylglycerol-3-phosphate O-acyltransferase (EC 2.3.1.51). Genes: BA177_10295 (A0A193LGQ5)
  a 1-acyl-sn-glycero-3-phosphate + an acyl-CoA = a 1,2-diacyl-sn-glycero-3-phosphate + CoA [RHEA:19709]
Step 3 of 3: phosphatidate cytidylyltransferase (EC 2.7.7.41). Genes: BA177_07580 (A0A193LEZ9)
  a 1,2-diacyl-sn-glycero-3-phosphate + CTP + H(+) = a CDP-1,2-diacyl-sn-glycerol + diphosphate [RHEA:16229]
